Enzyme classification > EC_4 lyases
Magnolia biondii, MapMan bin assignment (PLAZA 5.0)

Identifier: 50.4
Parent bin: Enzyme classification
Child terms with annotated genes: Enzyme classification > EC_4 lyases > EC_4.1 carbon-carbon lyase (4); Enzyme classification > EC_4 lyases > EC_4.2 carbon-oxygen lyase (49); Enzyme classification > EC_4 lyases > EC_4.3 carbon-nitrogen lyase (17); Enzyme classification > EC_4 lyases > EC_4.4 carbon-sulfur lyase (6)

Enzyme classification > EC_4 lyases > EC_4.1 carbon-carbon lyase (4):
- MBI05_g35511_MAGBIO
- MBI05_g39186_MAGBIO
- MBI07_g17048_MAGBIO
- MBI15_g23051_MAGBIO

Enzyme classification > EC_4 lyases > EC_4.2 carbon-oxygen lyase (49):
MBI01_g07183_MAGBIO, MBI01_g24893_MAGBIO, MBI01_g24894_MAGBIO, MBI02_g15274_MAGBIO, MBI02_g26484_MAGBIO, MBI02_g42755_MAGBIO, MBI02_g42756_MAGBIO, MBI02_g44784_MAGBIO, MBI04_g35279_MAGBIO, MBI07_g15427_MAGBIO, MBI07_g22362_MAGBIO, MBI08_g18354_MAGBIO, MBI08_g48298_MAGBIO, MBI09_g41676_MAGBIO, MBI11_g40702_MAGBIO, MBI12_g00579_MAGBIO, MBI12_g03919_MAGBIO, MBI12_g27880_MAGBIO, MBI14_g25914_MAGBIO, MBI14_g30459_MAGBIO, MBI14_g36714_MAGBIO, MBI14_g36716_MAGBIO, MBI14_g45572_MAGBIO, MBI15_g43823_MAGBIO, MBI17_g00047_MAGBIO,
MBI17_g17654_MAGBIO, MBI17_g17655_MAGBIO, MBI17_g17662_MAGBIO, MBI17_g27864_MAGBIO, MBI17_g29943_MAGBIO, MBI17_g30590_MAGBIO, MBI17_g39523_MAGBIO, MBI17_g39525_MAGBIO, MBI17_g41411_MAGBIO, MBI17_g42145_MAGBIO, MBI17_g47358_MAGBIO, MBI17_g47359_MAGBIO, MBI18_g17305_MAGBIO, MBI18_g20178_MAGBIO, MBI18_g20999_MAGBIO, MBI18_g25926_MAGBIO, MBI18_g26610_MAGBIO, MBI18_g31692_MAGBIO, MBI18_g33406_MAGBIO, MBI18_g38011_MAGBIO, MBI18_g40406_MAGBIO, MBI18_g40645_MAGBIO, MBI19_g13908_MAGBIO, MBI19_g20149_MAGBIO

Enzyme classification > EC_4 lyases > EC_4.3 carbon-nitrogen lyase (17):
- MBI05_g19774_MAGBIO
- MBI05_g23582_MAGBIO
- MBI05_g36786_MAGBIO
- MBI06_g41341_MAGBIO
- MBI08_g04316_MAGBIO
- MBI08_g41525_MAGBIO
- MBI11_g01310_MAGBIO
- MBI13_g30133_MAGBIO
- MBI13_g35422_MAGBIO
- MBI15_g16773_MAGBIO
- MBI15_g18198_MAGBIO
- MBI15_g22716_MAGBIO
- MBI15_g26774_MAGBIO
- MBI15_g26775_MAGBIO
- MBI15_g28684_MAGBIO
- MBI15_g38434_MAGBIO
- MBI15_g43331_MAGBIO

Enzyme classification > EC_4 lyases > EC_4.4 carbon-sulfur lyase (6):
MBI17_g32474_MAGBIO, MBI04_g32265_MAGBIO, MBI12_g47740_MAGBIO, MBI12_g34482_MAGBIO, MBI12_g47442_MAGBIO, MBI17_g42495_MAGBIO
